NAD(+) biosynthesis in Billgrantia tianxiuensis

Class: Cofactor biosynthesis. Proteins placed by automatic annotation (unreviewed entries).

Sub-pathway: iminoaspartate from L-aspartate (dehydrogenase route)
Step 1 of 1: aspartate dehydrogenase (EC 1.4.1.21). Genes: nadX (EKK97_03410, A0A6I6ST31)
  L-aspartate + NAD(+) + H2O = oxaloacetate + NH4(+) + NADH + H(+) [RHEA:11788]
  L-aspartate + NADP(+) + H2O = oxaloacetate + NH4(+) + NADPH + H(+) [RHEA:11784]

Sub-pathway: iminoaspartate from L-aspartate (oxidase route)
Step 1 of 1: L-aspartate oxidase (EC 1.4.3.16). Genes: nadB (EKK97_14130, A0A6I6SU40)
  L-aspartate + O2 = iminosuccinate + H2O2 [RHEA:25876]

Sub-pathway: nicotinate D-ribonucleotide from nicotinate
Step 1 of 1: nicotinate phosphoribosyltransferase (EC 6.3.4.21). Genes: EKK97_17895 (A0A6I6SK46), pncB (EKK97_06110, A0A6I6SPE6)
  5-phospho-alpha-D-ribose 1-diphosphate + nicotinate + ATP + H2O = nicotinate beta-D-ribonucleotide + ADP + phosphate + diphosphate [RHEA:36163]

Sub-pathway: nicotinate D-ribonucleotide from quinolinate
Step 1 of 1: nicotinate-nucleotide diphosphorylase (carboxylating) (EC 2.4.2.19). Genes: EKK97_05195 (A0A6I6SWT6)
  nicotinate beta-D-ribonucleotide + CO2 + diphosphate = quinolinate + 5-phospho-alpha-D-ribose 1-diphosphate + 2 H(+) [RHEA:12733]

Sub-pathway: deamido-NAD(+) from nicotinate D-ribonucleotide
Step 1 of 1: nicotinate-nucleotide adenylyltransferase (EC 2.7.7.18). Genes: nadD (EKK97_14595, A0A6I6SRW8)
  nicotinate beta-D-ribonucleotide + ATP + H(+) = deamido-NAD(+) + diphosphate [RHEA:22860]

Sub-pathway: NAD(+) from deamido-NAD(+) (L-Gln route)
Step 1 of 1: NAD(+) synthase (glutamine-hydrolyzing) (EC 6.3.5.1). Genes: nadE (EKK97_20745, A0A6I6SNY6)
  deamido-NAD(+) + L-glutamine + ATP + H2O = L-glutamate + AMP + diphosphate + NAD(+) + H(+) [RHEA:24384]

Not placed at a step:
Other members. Genes: nadA (EKK97_05140, A0A6I6SKJ3)
